A KEGG organism pathway
Organism: Sinorhizobium kummerowiae (Prokaryotes > Bacteria > Alphaproteobacteria > Sinorhizobium)
Genes are placed on KEGG's reference pathway by orthology. The organism may not use every step.

## Reaction sequence 1
1) Pyruvate => (S)-2-Acetolactate. (S)-2-Acetolactate + CO2 <=> 2 Pyruvate (R00226, EC 2.2.1.6). Catalysed by acetolactate synthase I/II/III large subunit: PZL22_002447, PZL22_002542, PZL22_004171, PZL22_006226; acetolactate synthase I/III small subunit: ilvN (PZL22_002446).
2) (S)-2-Acetolactate <=> 3-Hydroxy-3-methyl-2-oxobutanoic acid (R05071, EC 1.1.1.86). Catalysed by ketol-acid reductoisomerase: ilvC (PZL22_002401).
3) 3-Hydroxy-3-methyl-2-oxobutanoic acid <=> (R)-2,3-Dihydroxy-3-methylbutanoate. (R)-2,3-Dihydroxy-3-methylbutanoate + NADP+ <=> 3-Hydroxy-3-methyl-2-oxobutanoic acid + NADPH + H+ (R04440, EC 1.1.1.86). Catalysed by ketol-acid reductoisomerase: ilvC.
Alternative to steps 2-3: (S)-2-Acetolactate => (R)-2,3-Dihydroxy-3-methylbutanoate. (R)-2,3-Dihydroxy-3-methylbutanoate + NADP+ <=> (S)-2-Acetolactate + NADPH + H+ (R04439, EC 1.1.1.86). Catalysed by ketol-acid reductoisomerase: ilvC.
4) (R)-2,3-Dihydroxy-3-methylbutanoate => 3-Methyl-2-oxobutanoic acid. (R)-2,3-Dihydroxy-3-methylbutanoate <=> 3-Methyl-2-oxobutanoic acid + H2O (R04441, EC 4.2.1.9). Catalysed by dihydroxy-acid dehydratase: ilvD (PZL22_003144).
5) 3-Methyl-2-oxobutanoic acid => L-Valine. L-Valine + 2-Oxoglutarate <=> 3-Methyl-2-oxobutanoic acid + L-Glutamate (R01214, EC 2.6.1.42). Catalysed by branched-chain amino acid aminotransferase: PZL22_003837, PZL22_004588.
6) New starting compound: 2-Oxobutanoate => (S)-2-Aceto-2-hydroxybutanoate. Pyruvate + 2-Oxobutanoate <=> (S)-2-Aceto-2-hydroxybutanoate + CO2 (R08648, EC 2.2.1.6). Catalysed by acetolactate synthase I/II/III large subunit: PZL22_002447, PZL22_002542, PZL22_004171, PZL22_006226; acetolactate synthase I/III small subunit: ilvN.
7) (S)-2-Aceto-2-hydroxybutanoate <=> (R)-3-Hydroxy-3-methyl-2-oxopentanoate (R05069, EC 1.1.1.86). Catalysed by ketol-acid reductoisomerase: ilvC.
8) (R)-3-Hydroxy-3-methyl-2-oxopentanoate <=> (R)-2,3-Dihydroxy-3-methylpentanoate. (R)-2,3-Dihydroxy-3-methylpentanoate + NADP+ <=> (R)-3-Hydroxy-3-methyl-2-oxopentanoate + NADPH + H+ (R05068, EC 1.1.1.86). Catalysed by ketol-acid reductoisomerase: ilvC.
9) (R)-2,3-Dihydroxy-3-methylpentanoate => (S)-3-Methyl-2-oxopentanoic acid. (R)-2,3-Dihydroxy-3-methylpentanoate <=> (S)-3-Methyl-2-oxopentanoic acid + H2O (R05070, EC 4.2.1.9). Catalysed by dihydroxy-acid dehydratase: ilvD.
10) (S)-3-Methyl-2-oxopentanoic acid => L-Isoleucine. L-Isoleucine + 2-Oxoglutarate <=> (S)-3-Methyl-2-oxopentanoic acid + L-Glutamate (R02199, EC 2.6.1.42). Catalysed by branched-chain amino acid aminotransferase: PZL22_003837, PZL22_004588.

## Reaction sequence 2
1) 3-Methyl-2-oxobutanoic acid + Acetyl-CoA => alpha-Isopropylmalate. alpha-Isopropylmalate + CoA <=> Acetyl-CoA + 3-Methyl-2-oxobutanoic acid + H2O (R01213, EC 2.3.3.13). Catalysed by 2-isopropylmalate synthase: leuA (PZL22_002711), cimA (PZL22_004734).
2) alpha-Isopropylmalate <=> (2R,3S)-3-Isopropylmalate. alpha-Isopropylmalate <=> 2-Isopropylmaleate + H2O (R03968, EC 4.2.1.33). Catalysed by 3-isopropylmalate/(R)-2-methylmalate dehydratase large subunit: leuC (PZL22_003477); 3-isopropylmalate/(R)-2-methylmalate dehydratase small subunit: leuD (PZL22_003446). Then: (2R,3S)-3-Isopropylmalate <=> 2-Isopropylmaleate + H2O (R04001, EC 4.2.1.33). Catalysed by 3-isopropylmalate/(R)-2-methylmalate dehydratase large subunit: leuC; 3-isopropylmalate/(R)-2-methylmalate dehydratase small subunit: leuD.
3) (2R,3S)-3-Isopropylmalate => 4-Methyl-2-oxopentanoate. (2R,3S)-3-Isopropylmalate + NAD+ <=> (2S)-2-Isopropyl-3-oxosuccinate + NADH + H+ (R04426, EC 1.1.1.85). Catalysed by 3-isopropylmalate dehydrogenase: PZL22_000011, leuB (PZL22_003580). Then: 4-Methyl-2-oxopentanoate + CO2 <=> (2S)-2-Isopropyl-3-oxosuccinate (R01652). Non-enzymatic.

## Reaction sequence 3 (genes listed for only part of it)
1) Pyruvate => (R)-2-Methylmalate. Reaction R07399. No gene is listed for this step.
2) (R)-2-Methylmalate => 2-Methylmaleate. (R)-2-Methylmalate <=> 2-Methylmaleate + H2O (R03896, EC 4.2.1.35). Catalysed by 3-isopropylmalate/(R)-2-methylmalate dehydratase large subunit: leuC; 3-isopropylmalate/(R)-2-methylmalate dehydratase small subunit: leuD.
3) 2-Methylmaleate => D-erythro-3-Methylmalate. 2-Methylmaleate + H2O <=> D-erythro-3-Methylmalate (R03898, EC 4.2.1.35). Catalysed by 3-isopropylmalate/(R)-2-methylmalate dehydratase large subunit: leuC; 3-isopropylmalate/(R)-2-methylmalate dehydratase small subunit: leuD.
4) D-erythro-3-Methylmalate => 2-Oxobutanoate. 2-Oxobutanoate + CO2 + NADH + H+ <=> D-erythro-3-Methylmalate + NAD+ (R00994, EC 1.1.1.85). Catalysed by 3-isopropylmalate dehydrogenase: PZL22_000011, leuB.

## Further reactions
L-Threonine => 2-Oxobutanoate. L-Threonine <=> 2-Oxobutanoate + Ammonia (R00996, EC 4.3.1.19). Catalysed by threonine dehydratase: eutB (PZL22_001194), ilvA (PZL22_001799), PZL22_005243.
L-Leucine <=> 4-Methyl-2-oxopentanoate. L-Leucine + 2-Oxoglutarate <=> 4-Methyl-2-oxopentanoate + L-Glutamate (R01090, EC 2.6.1.42). Catalysed by branched-chain amino acid aminotransferase: PZL22_003837, PZL22_004588.

## Compounds on the reference map, across all species
Pyruvate; Acetyl-CoA; 2-Oxobutanoate; L-Leucine; 3-Methyl-2-oxobutanoic acid; L-Valine; L-Threonine; 4-Methyl-2-oxopentanoate; L-Isoleucine; (S)-3-Methyl-2-oxopentanoic acid; 2-Methylmaleate; alpha-Isopropylmalate; (R)-2-Methylmalate; 2-Isopropylmaleate; 3-Hydroxy-3-methyl-2-oxobutanoic acid; (2S)-2-Isopropyl-3-oxosuccinate; (R)-2,3-Dihydroxy-3-methylbutanoate; (2R,3S)-3-Isopropylmalate; (S)-2-Aceto-2-hydroxybutanoate; (R)-2,3-Dihydroxy-3-methylpentanoate; (S)-2-Acetolactate; D-erythro-3-Methylmalate; (R)-3-Hydroxy-3-methyl-2-oxopentanoate

This pathway is Valine, leucine and isoleucine biosynthesis - Sinorhizobium kummerowiae.
KEGG pathway skm00290
Class: Metabolism > Amino acid metabolism

## Modules complete in this genome
Valine/isoleucine biosynthesis, pyruvate => valine / 2-oxobutanoate => isoleucine (M00019)
Isoleucine biosynthesis, threonine => 2-oxobutanoate => isoleucine (M00570)
Leucine biosynthesis, 2-oxoisovalerate => 2-oxoisocaproate (M00432)

## Related pathways
Glycine, serine and threonine metabolism; Valine, leucine and isoleucine degradation; Pyruvate metabolism
